A KEGG organism pathway
Organism: Micromonospora sp. HM134 (Prokaryotes > Bacteria > Actinomycetota > Micromonospora)
The steps and any description are KEGG's general ones. This genome's genes are matched to them by orthology.

Reactions:
  1,3,4,6-Tetrachloro-1,4-cyclohexadiene => 2,4,5-Trichloro-2,5-cyclohexadiene-1-ol. 1,3,4,6-Tetrachloro-1,4-cyclohexadiene + H2O <=> 2,4,5-Trichloro-2,5-cyclohexadiene-1-ol + Hydrochloric acid (R05369, EC 3.8.1.5). Catalysed by haloalkane dehalogenase: FJK98_14015.
  2,4,5-Trichloro-2,5-cyclohexadiene-1-ol => 2,5-Dichloro-2,5-cyclohexadiene-1,4-diol. 2,4,5-Trichloro-2,5-cyclohexadiene-1-ol + H2O <=> 2,5-Dichloro-2,5-cyclohexadiene-1,4-diol + Hydrochloric acid (R05370, EC 3.8.1.5). Catalysed by haloalkane dehalogenase: FJK98_14015.
  2,5-Dichloro-carboxymethylenebut-2-en-4-olide => 2,5-Dichloro-4-oxohex-2-enedioate. 2,5-Dichloro-carboxymethylenebut-2-en-4-olide + H2O <=> 2,5-Dichloro-4-oxohex-2-enedioate (R06835, EC 3.1.1.45). Catalysed by carboxymethylenebutenolidase: FJK98_20260, FJK98_04800.
  Chloroacetic acid => Glycolate. Chloroacetic acid + H2O <=> Glycolate + Hydrochloric acid (R05287, EC 3.8.1.3). Catalysed by haloacetate dehalogenase: FJK98_11690.
  cis-2-Chloro-4-carboxymethylenebut-2-en-1,4-olide => 2-Chloromaleylacetate. cis-2-Chloro-4-carboxymethylenebut-2-en-1,4-olide + H2O <=> 2-Chloromaleylacetate (R05511, EC 3.1.1.45). Catalysed by carboxymethylenebutenolidase: FJK98_20260, FJK98_04800.
  trans-4-Carboxymethylenebut-2-en-4-olide => 2-Maleylacetate. trans-4-Carboxymethylenebut-2-en-4-olide + H2O <=> 2-Maleylacetate (R06838, EC 3.1.1.45). Catalysed by carboxymethylenebutenolidase: FJK98_20260, FJK98_04800.
  cis-4-Carboxymethylenebut-2-en-4-olide => 2-Maleylacetate. cis-4-Carboxymethylenebut-2-en-4-olide + H2O <=> 2-Maleylacetate (R03893, EC 3.1.1.45). Catalysed by carboxymethylenebutenolidase: FJK98_20260, FJK98_04800.
  Protoanemonin => cis-Acetylacrylate. Protoanemonin + H2O <=> cis-Acetylacrylate (R05510, EC 3.1.1.45). Catalysed by carboxymethylenebutenolidase: FJK98_20260, FJK98_04800.
  beta-1,2,3,4,5,6-Hexachlorocyclohexane => beta-2,3,4,5,6-Pentachlorocyclohexanol. beta-1,2,3,4,5,6-Hexachlorocyclohexane + H2O <=> beta-2,3,4,5,6-Pentachlorocyclohexanol + Hydrochloric acid (R07669, EC 3.8.1.5). Catalysed by haloalkane dehalogenase: FJK98_14015.
  beta-2,3,4,5,6-Pentachlorocyclohexanol => beta-2,3,5,6-Tetrachloro-1,4-cyclohexanediol. beta-2,3,4,5,6-Pentachlorocyclohexanol + H2O <=> beta-2,3,5,6-Tetrachloro-1,4-cyclohexanediol + Hydrochloric acid (R07670, EC 3.8.1.5). Catalysed by haloalkane dehalogenase: FJK98_14015.
  2,3,5-Trichlorodienelactone => 2,3,5-Trichloromaleylacetate. 2,3,5-Trichlorodienelactone + H2O <=> 2,3,5-Trichloromaleylacetate (R09136, EC 3.1.1.45). Catalysed by carboxymethylenebutenolidase: FJK98_20260, FJK98_04800.

Name of this pathway: Chlorocyclohexane and chlorobenzene degradation - Micromonospora sp. HM134
KEGG pathway mich00361
Class: Metabolism > Xenobiotics biodegradation and metabolism
